Organism: Variibacter gotjawalensis GJW-30, genome GCF_002355335.1 (Alphaproteobacteria); 7 of 16 orthologous groups of one pathway present.

- RpoA, DNA-directed RNA polymerase, alpha subunit/40 kD subunit (COG0202): GJW30_RS17840 (WP_096358907.1, 340 aa)
- RpoB, DNA-directed RNA polymerase, beta subunit/140 kD subunit (COG0085): GJW30_RS18020 (WP_096357799.1, 1372 aa)
- RpoC, DNA-directed RNA polymerase, beta' subunit/160 kD subunit (COG0086): GJW30_RS18015 (WP_096357796.1, 1395 aa)
- RpoD, DNA-directed RNA polymerase, sigma subunit (sigma70/sigma32) (COG0568): GJW30_RS05070 (WP_096358664.1, 710 aa), GJW30_RS20955 (WP_096358310.1, 299 aa)
- RpoE, DNA-directed RNA polymerase specialized sigma subunit, sigma24 family (COG1595): GJW30_RS01770 (WP_096350916.1, 181 aa), GJW30_RS07035 (WP_096353462.1, 174 aa), GJW30_RS08650 (WP_096354259.1, 181 aa), GJW30_RS11755 (WP_096355505.1, 266 aa), GJW30_RS11765 (WP_096355509.1, 181 aa), GJW30_RS19365 (WP_096358936.1, 186 aa), GJW30_RS20785 (WP_245408583.1, 182 aa)
- RpoN, DNA-directed RNA polymerase specialized sigma subunit, sigma54 homolog (COG1508): GJW30_RS11525 (WP_096355420.1, 517 aa)
- RpoZ, DNA-directed RNA polymerase, subunit K/omega (COG1758): GJW30_RS16370 (WP_096357210.1, 130 aa)
Not found in this genome: RpoE (COG3343), RpoEps (COG5503), RpoF (COG1460), FliA (COG1191), RPB5 (COG2012), RPB7 (COG1095), RPB9 (COG1594), RPB11 (COG1761), RPC10 (COG1996)

Pathway or system: RNA polymerase.
